# Other glycan degradation - Molossus molossus (Pallas's mastiff bat)
KEGG pathway mmf00511
Organism: Molossus molossus (Pallas's mastiff bat) (Eukaryotes > Animals > Mammals > Chiroptera)
Derived from the reference map by orthology, which does not show that the pathway is active here.
Class: Metabolism > Glycan biosynthesis and metabolism

## Genes
- NEU1 (118621939): sialidase-1 [K01186; EC 3.2.1.18]
- NEU4 (118625811): sialidase-4 [K12357; EC 3.2.1.18]
- NEU2 (118625820): sialidase-2 [K12357; EC 3.2.1.18]
- NEU3 (118628966): sialidase-3 isoform X1 [K12357; EC 3.2.1.18]
- GLB1 (118633019): beta-galactosidase isoform X1 [K12309; EC 3.2.1.23]
- HEXB (118641614): beta-hexosaminidase subunit beta [K12373; EC 3.2.1.52]
- HEXA (118629052): beta-hexosaminidase subunit alpha isoform X1 [K12373; EC 3.2.1.52]
- HEXD (118634464): hexosaminidase D isoform X1 [K14459; EC 3.2.1.52]
- 118634782: alpha-mannosidase 2C1 isoform X1 [K01191; EC 3.2.1.24]
- 118642691: alpha-mannosidase 2C1 isoform X1 [K01191; EC 3.2.1.24]
- MAN2B1 (118615631): lysosomal alpha-mannosidase [K12311; EC 3.2.1.24]
- MAN2B2 (118643156): epididymis-specific alpha-mannosidase [K12312; EC 3.2.1.24]
- MANBA (118630636): beta-mannosidase isoform X1 [K01192; EC 3.2.1.25]
- ENGASE (118634017): cytosolic endo-beta-N-acetylglucosaminidase [K01227; EC 3.2.1.96]
- FUCA1 (118627030): tissue alpha-L-fucosidase [K01206; EC 3.2.1.51]
- FUCA2 (118621203): plasma alpha-L-fucosidase [K01206; EC 3.2.1.51]
- AGA (118622875): N(4)-(beta-N-acetylglucosaminyl)-L-asparaginase isoform X1 [K01444; EC 3.5.1.26]
- GBA1 (118637391): lysosomal acid glucosylceramidase [K01201; EC 3.2.1.45]
- GBA2 (118629627): non-lysosomal glucosylceramidase [K17108; EC 3.2.1.45]
